A KEGG organism pathway
Organism: Besnoitia besnoiti (Eukaryotes > Protists > Alveolates > Apicomplexans)
The steps and any description are KEGG's general ones. This genome's genes are matched to them by orthology.
Only part of this genome's gene assignments is listed here.

[Interactions and regulation (reference wiring, genes placed by orthology)]
* BESB_056750 [ETF1] binds BESB_006700 [UPF2].

[Genes]
* BESB_056750: putative eukaryotic peptide chain release factor [K03265]
* BESB_034790: putative serine/threonine-protein phosphatase 2A catalytic subunit beta isoform [K04382; EC 3.1.3.16]
* BESB_006700: MIF4G domain-containing protein [K14327]
* BESB_068480: cleavage and polyadenylation specifity factor protein [K14403; EC 3.1.27.-]

This pathway is mRNA surveillance pathway - Besnoitia besnoiti.
KEGG pathway bbes03015
Class: Genetic Information Processing > Translation
